# Cell cycle organisation > cytokinesis > phragmoplast disassembly > Katanin ATP-dependent microtubule severing complex > catalytic component

Organism: Cardamine hirsuta
Source: MapMan bin assignment (PLAZA 5.0)

Genes assigned to this bin (1):
- CARHR074160

Identifier: 13.4.4.2.1
Parent bin: Cell cycle organisation > cytokinesis > phragmoplast disassembly > Katanin ATP-dependent microtubule severing complex
